# Cobalamin transport and metabolism - Pyxicephalus adspersus (African bullfrog)
KEGG pathway pads04980
Organism: Pyxicephalus adspersus (African bullfrog) (Eukaryotes > Animals > Amphibians > Anura)
The steps and any description are KEGG's general ones. This genome's genes are matched to them by orthology.
Only part of this genome's gene assignments is listed here.
Class: Organismal Systems > Digestive system

Interactions and regulation (reference wiring, genes placed by orthology):
ZNF143 binds HCFC1/140342915 [HCFC1].
ZNF143 is linked to THAP11 (relation type not given).
HCFC1/140342915 [HCFC1] induces expression of MMACHC.
MMAB activates Cob(II)alamin by binding.
Cobamide coenzyme activates MMUT.
Cobamide coenzyme binds MMAA.
MMAA binds MMUT.
TCN2 binds Cyanocobalamin/Methylcobalamin/Cobamide coenzyme.
TCN2 dissociates from Cyanocobalamin/Methylcobalamin/Cobamide coenzyme.
Hydroxocobalamin/Cyanocobalamin/Methylcobalamin activates MMACHC by binding.
Cob(II)alamin binds MMADHC.
Cob(II)alamin activates MMADHC by binding.
MMADHC changes state to Cob(II)alamin.

Genes:
MTR (140329095): 5-methyltetrahydrofolate--homocysteine methyltransferase [K00548; EC 2.1.1.13]
MMAB (140333605): cob(I)alamin adenosyltransferase [K00798; EC 2.5.1.17]
MMUT (140328079): methylmalonyl-CoA mutase [K01847; EC 5.4.99.2]
ABCD4 (140342611): ATP-binding cassette, subfamily D (ALD), member 4 [K05678; EC 7.6.2.8]
MMAA (140326887): GTPase [K07588; EC 3.6.5.-]
PRDX1 (140336310): peroxiredoxin 1 [K13279; EC 1.11.1.24]
LMBRD1 (140328705): LMBR1 domain-containing protein 1 [K14617]
MMACHC (140337429): cyanocobalamin reductase (cyanide-eliminating) / alkylcobalamin dealkylase [K14618; EC 1.16.1.6, 2.5.1.151]
TCN2 (140333945): transcobalamin-2 [K14619]
140342915: host cell factor 1 [K14966]
HCFC1 (140344259): host cell factor 1 [K14966]
ZNF143 (140338217): zinc finger protein 143/76 [K20828]
THAP11 (140338668): THAP domain-containing protein 11 [K23211]
MMADHC (140336031): cobalamin trafficking protein CblD [K26006]
